Transport in Renibacterium salmoninarum ATCC 33209
Subsystem of EMBL GEMs Renibacterium salmoninarum ATCC 33209, a genome-scale metabolic model of Renibacterium salmoninarum ATCC 33209. It holds 51 reactions and 39 genes.
The model file names no subsystems; reactions are grouped by the subsystem or pathway that their identifiers have in BiGG, VMH, KEGG or MetaCyc, so a group may be only a fragment of its pathway.

- H+ [extracellular space] + 2 Hydroxymethyl phenol [extracellular space] <=> H+ [cytosol] + 2 Hydroxymethyl phenol [cytosol]. 2  hydroxymethyl phenol transport inout via proton symport, no gene assigned.
- H+ [extracellular space] + 2-Phosphoglycolate [extracellular space] <=> 2-Phosphoglycolate [cytosol] + H+ [cytosol]. 2 Phosphoglycolate transport inout via proton symport, no gene assigned.
- L Arabinitol [extracellular space] <=> L Arabinitol [cytosol]. L arabinitol transport via passive diffusion, no gene assigned.
- Acetyl-cystine-bimane [cytosol] <=> Acetyl-cystine-bimane [extracellular space]. ACYSBMNt, no gene assigned.
- Adenosine [extracellular space] + H+ [extracellular space] => Adenosine [cytosol] + H+ [cytosol]. Adenosine transport in via proton symport, encoded by WP_012245291.1.
- L-Arabinose [extracellular space] + H+ [extracellular space] <=> L-Arabinose [cytosol] + H+ [cytosol]. L-arabinose transport via proton symport, encoded by WP_012243676.1 or WP_080503860.1.
- Phosphoenolpyruvate [cytosol] + Arbutin [extracellular space] => Arbutin 6-phosphate [cytosol] + Pyruvate [cytosol]. Arbutin transport via PEPPyr PTS, no gene assigned.
- L-Asparagine [extracellular space] + H+ [extracellular space] <=> L-Asparagine [cytosol] + H+ [cytosol]. L asparagine reversible transport via proton symport, encoded by WP_012244175.1.
- Beta-Alanine [extracellular space] + H+ [extracellular space] => Beta-Alanine [cytosol] + H+ [cytosol]. Beta Alanine transport in via proton symport, encoded by WP_041684884.1.
- Bimane [cytosol] <=> Bimane [extracellular space]. BMNt, no gene assigned.
- ATP [cytosol] + H2O [cytosol] + Choline [extracellular space] => ADP [cytosol] + Choline [cytosol] + H+ [cytosol] + Phosphate [cytosol]. Choline transport via ABC system, encoded by WP_012244569.1 and WP_012244570.1 and WP_012244571.1 and WP_041685213.1.
- H+ [cytosol] + 2 Chloride [extracellular space] <=> 2 Chloride [cytosol] + H+ [extracellular space]. Chloride transport via proton antiport (2:1) (periplasm), no gene assigned.
- Cytosine [extracellular space] + H+ [extracellular space] => Cytosine [cytosol] + H+ [cytosol]. Cytosine transport in via proton symport, encoded by WP_012245291.1.
- D-Alanine [extracellular space] + H+ [extracellular space] <=> D-Alanine [cytosol] + H+ [cytosol]. D-alanine transport via proton symport, encoded by WP_012245433.1.
- ATP [cytosol] + H2O [cytosol] + Cys-Gly [extracellular space] => ADP [cytosol] + Cys-Gly [cytosol] + H+ [cytosol] + Phosphate [cytosol]. Dipeptide transport via ABC system  cgly, no gene assigned.
- H+ [extracellular space] + D-Serine [extracellular space] <=> H+ [cytosol] + D-Serine [cytosol]. D-serine transport via proton symport, encoded by WP_012245433.1.
- Ethanolamine [extracellular space] + H+ [extracellular space] => Ethanolamine [cytosol] + H+ [cytosol]. Ethanolamine transport inout via proton symport, encoded by WP_041684326.1.
- ATP [cytosol] + H2O [cytosol] + Fe2+ [extracellular space] => ADP [cytosol] + Fe2+ [cytosol] + H+ [cytosol] + Phosphate [cytosol]. Iron (II) transport via ABC system, encoded by WP_012246603.1.
- ATP [cytosol] + H2O [cytosol] + Fe3+ [extracellular space] => ADP [cytosol] + Fe3+ [cytosol] + H+ [cytosol] + Phosphate [cytosol]. Iron (III) transport via ABC system (EC 3.6.3.30), no gene assigned.
- Phosphoenolpyruvate [cytosol] + D-Fructose [extracellular space] => D-Fructose 1-phosphate [cytosol] + Pyruvate [cytosol]. D-fructose transport via PEP:Pyr PTS, encoded by WP_012245167.1.
- Fumarate [extracellular space] + H+ [extracellular space] <=> Fumarate [cytosol] + H+ [cytosol]. Fumarate reversible transport via symport, encoded by WP_041685682.1.
- D-Galactose [extracellular space] + H+ [extracellular space] => D-Galactose [cytosol] + H+ [cytosol]. D galactose transport in via proton symport, encoded by WP_012243676.1.
- D-Galacturonate [extracellular space] + H+ [extracellular space] <=> D-Galacturonate [cytosol] + H+ [cytosol]. D-galacturonate transport via proton symport, reversible, encoded by WP_080503860.1.
- D-Gluconate [extracellular space] + H+ [extracellular space] <=> D-Gluconate [cytosol] + H+ [cytosol]. D-gluconate transport via proton symport, reversible, no gene assigned.
- D-Glucuronate [extracellular space] + H+ [extracellular space] <=> D-Glucuronate [cytosol] + H+ [cytosol]. D-glucuronate transport via proton symport, reversible, encoded by WP_080503860.1.
- ATP [cytosol] + H2O [cytosol] + L-Glutamine [extracellular space] => ADP [cytosol] + L-Glutamine [cytosol] + H+ [cytosol] + Phosphate [cytosol]. L-glutamine transport via ABC system (EC 3.6.3.21), encoded by WP_012243969.1 and WP_012243970.1 and WP_012246774.1.
- ATP [cytosol] + H2O [cytosol] + L-Glutamate [extracellular space] => ADP [cytosol] + L-Glutamate [cytosol] + H+ [cytosol] + Phosphate [cytosol]. L-glutamate transport via ABC system (EC 3.6.3.21), encoded by WP_012245841.1 and WP_041684747.1.
- ATP [cytosol] + H2O [cytosol] + Glycine betaine [extracellular space] => ADP [cytosol] + Glycine betaine [cytosol] + H+ [cytosol] + Phosphate [cytosol]. Glycine betaine transport via ABC system, encoded by WP_012244569.1 and WP_012244570.1 and WP_012244571.1 and WP_041685213.1.
- Glycine betaine [extracellular space] + H+ [extracellular space] <=> Glycine betaine [cytosol] + H+ [cytosol]. Glycine betaine transport via proton symport, reversible, no gene assigned.
- ATP [cytosol] + H2O [cytosol] + Glycerol 3-phosphate [extracellular space] => ADP [cytosol] + Glycerol 3-phosphate [cytosol] + H+ [cytosol] + Phosphate [cytosol]. Sn-Glycerol 3-phosphate transport via ABC system (EC 3.6.3.20), encoded by WP_012243899.1 and WP_012245524.1 and WP_080503739.1 and WP_080503798.1.
- Glycerol [extracellular space] => Glycerol [cytosol]. Glycerol transport via uniport (facilitated diffusion), encoded by WP_041684615.1.
- H+ [periplasm] + Hexadecanoate (n-C16:0) [periplasm] => H+ [cytosol] + Hexadecanoate (n-C16:0) [cytosol]. Hexadecanoate transport via proton symport, encoded by WP_012244458.1.
- H+ [extracellular space] + Hydroquinone [extracellular space] <=> H+ [cytosol] + Hydroquinone [cytosol]. Hydroquinone transport inout via proton symport, no gene assigned.
- H+ [extracellular space] + Inosine [extracellular space] => H+ [cytosol] + Inosine [cytosol]. Inosine transport in via proton symport, encoded by WP_012245291.1.
- Potassium [extracellular space] => Potassium [cytosol]. Potassium transport via uniport (facilitated diffusion), encoded by WP_041684882.1.
- L-Lysine [cytosol] + H+ [extracellular space] => H+ [cytosol] + L-Lysine [extracellular space]. L lysine transport out via proton antiport reversible, encoded by WP_012244740.1.
- H+ [extracellular space] + L-Malate [extracellular space] <=> H+ [cytosol] + L-Malate [cytosol]. L malate reversible transport via proton symport, encoded by WP_041685682.1.
- ATP [cytosol] + H2O [cytosol] + L-Methionine [extracellular space] => ADP [cytosol] + H+ [cytosol] + L-Methionine [cytosol] + Phosphate [cytosol]. L-methionine transport via ABC system, encoded by WP_012244653.1 and WP_012244654.1 and WP_041684498.1.
- ATP [cytosol] + H2O [cytosol] + L Methionine S oxide [extracellular space] => ADP [cytosol] + H+ [cytosol] + Phosphate [cytosol] + L Methionine S oxide [cytosol]. L methionine S oxide transport via ABC system, encoded by WP_012244653.1 and WP_012244654.1 and WP_041684498.1.
- Magnesium [extracellular space] => Magnesium [cytosol]. Magnesium transport in/out via permease (no H+), encoded by WP_012244555.1 or WP_080503865.1.
- H+ [extracellular space] + Mn2+ [extracellular space] => H+ [cytosol] + Mn2+ [cytosol]. Manganese transport in via proton symport, encoded by WP_012244794.1.
- Phthiocerol dimycocerosate A (Mtb) [cytosol] => Phthiocerol dimycocerosate A (Mtb) [extracellular space]. Pdima translocase, no gene assigned.
- ATP [cytosol] + H2O [cytosol] + Phosphate [extracellular space] => ADP [cytosol] + H+ [cytosol] + 2 Phosphate [cytosol]. Phosphate transport via ABC system (EC 3.6.3.27), encoded by WP_012246532.1.
- ATP [cytosol] + H2O [cytosol] + L-Proline [extracellular space] => ADP [cytosol] + H+ [cytosol] + Phosphate [cytosol] + L-Proline [cytosol]. L-proline transport via ABC system, encoded by WP_012244569.1 and WP_012244570.1 and WP_012244571.1 and WP_041685213.1.
- H+ [extracellular space] + L-Serine [extracellular space] <=> H+ [cytosol] + L-Serine [cytosol]. L serine reversible transport via proton symport, encoded by WP_012245433.1.
- H+ [extracellular space] + Shikimate [extracellular space] <=> H+ [cytosol] + Shikimate [cytosol]. SKMt2, encoded by WP_012244916.1.
- ATP [cytosol] + H2O [cytosol] + Spermidine [extracellular space] => ADP [cytosol] + H+ [cytosol] + Phosphate [cytosol] + Spermidine [cytosol]. Spermidine transport via ABC system (EC 3.6.3.31), no gene assigned.
- ATP [cytosol] + H2O [cytosol] + Co2+ [extracellular space] => ADP [cytosol] + Co2+ [cytosol] + H+ [cytosol] + Phosphate [cytosol]. Cobalt transport via ABC system, encoded by WP_012244435.1 and WP_012244436.1.
- Co2+ [cytosol] <=> Co2+ [extracellular space]. Cobalt (Co+2) transport via diffusion (extracellular to cytoplasm), encoded by WP_012244555.1.
- ATP [cytosol] + H2O [cytosol] + Cu2+ [extracellular space] => ADP [cytosol] + Cu2+ [cytosol] + H+ [cytosol] + Phosphate [cytosol]. Copper transport via ABC system (EC 3.6.3.4), encoded by WP_012245467.1.
- ATP [cytosol] + Cu2+ [cytosol] + H2O [cytosol] => ADP [cytosol] + H+ [cytosol] + Phosphate [cytosol] + Cu2+ [extracellular space]. Copper export via ATPase (EC 3.6.3.4), encoded by WP_012244031.1 or WP_012245467.1.

Genes: WP_012245291.1, WP_012243676.1, WP_080503860.1, WP_012244175.1, WP_041684884.1, WP_012244569.1, WP_012244570.1, WP_012244571.1, WP_041685213.1, WP_012244435.1, WP_012244436.1, WP_012244555.1, WP_012245467.1, WP_012244031.1, WP_012245433.1, WP_041684326.1, WP_012246603.1, WP_012245167.1, WP_041685682.1, WP_012243969.1, WP_012243970.1, WP_012246774.1, WP_012245841.1, WP_041684747.1, WP_012243899.1, WP_012245524.1, WP_080503739.1, WP_080503798.1, WP_041684615.1, WP_012244458.1, WP_041684882.1, WP_012244740.1, WP_012244653.1, WP_012244654.1, WP_041684498.1, WP_080503865.1, WP_012244794.1, WP_012246532.1, WP_012244916.1